Organism: Niastella populi. Proteins placed by automatic annotation (unreviewed entries).

Sub-pathway: XMP from IMP
Step 1 of 1: IMP dehydrogenase (EC 1.1.1.205). Genes: guaB (A4R26_24315, A0A1V9FGN8)
  IMP + NAD(+) + H2O = XMP + NADH + H(+) [RHEA:11708]

Pathway: XMP biosynthesis via de novo pathway (purine metabolism) in Niastella populi.
